# Protein export - Enterobacter pasteurii
KEGG pathway ept03060
Organism: Enterobacter pasteurii (Prokaryotes > Bacteria > Enterobacteria > Enterobacter)
Genes are placed on KEGG's reference pathway by orthology. The organism may not use every step.
Class: Genetic Information Processing > Folding, sorting and degradation

## Genes
secY (HWQ17_15440): preprotein translocase subunit SecY [K03076]
secE (HWQ17_11875): preprotein translocase subunit SecE [K03073]
secG (HWQ17_16140): preprotein translocase subunit SecG [K03075]
secD (HWQ17_07750): protein translocase subunit SecD [K03072]
secF (HWQ17_07745): protein translocase subunit SecF [K03074]
yajC (HWQ17_07755): preprotein translocase subunit YajC [K03210]
yidC (HWQ17_13315): membrane protein insertase YidC [K03217]
secA (HWQ17_08860): preprotein translocase subunit SecA [K03070; EC 7.4.2.8]
secB (HWQ17_12320): protein-export chaperone SecB [K03071]
secM (HWQ17_08865): secA regulator SecM [K13301]
ffh (HWQ17_19040): signal recognition particle protein [K03106; EC 3.6.5.4]
ffs (HWQ17_07500): signal recognition particle sRNA small type [K01983]
ftsY (HWQ17_14765): signal recognition particle-docking protein FtsY [K03110]
tatA (HWQ17_12050): Sec-independent protein translocase subunit TatA [K03116]
tatB (HWQ17_12045): Sec-independent protein translocase subunit TatB [K03117]
tatC (HWQ17_12040): Sec-independent protein translocase subunit TatC [K03118]
tatE (HWQ17_06600): twin-arginine translocase subunit TatE [K03425]
lepB (HWQ17_19260): signal peptidase I [K03100; EC 3.4.21.89]
lspA (HWQ17_09170): signal peptidase II [K03101; EC 3.4.23.36]
